A KEGG organism pathway
Organism: Nannocystis punicea (Prokaryotes > Bacteria > Myxococcota > Nannocystis)
Genes are placed on KEGG's reference pathway by orthology. The organism may not use every step.

## Reaction sequence 1
(1) Uracil <=> 5,6-Dihydrouracil. 5,6-Dihydrouracil + NAD+ <=> Uracil + NADH + H+ (R00977, EC 1.3.1.1). Catalysed by dihydropyrimidine dehydrogenase (NAD+) subunit PreT: O0S08_37985; dihydropyrimidine dehydrogenase (NAD+) subunit PreA: preA (O0S08_37980).
(2) 5,6-Dihydrouracil => 3-Ureidopropionate. 5,6-Dihydrouracil + H2O <=> 3-Ureidopropionate (R02269, EC 3.5.2.2). Catalysed by dihydropyrimidinase: hydA (O0S08_37870).
(3) 3-Ureidopropionate => beta-Alanine. 3-Ureidopropionate + H2O <=> beta-Alanine + CO2 + Ammonia (R00905, EC 3.5.1.6). Catalysed by beta-ureidopropionase: O0S08_37865.
(4) New starting compound: Thymine => (R)-5,6-Dihydrothymine. (R)-5,6-Dihydrothymine + NAD+ <=> Thymine + NADH + H+ (R11026, EC 1.3.1.1). Catalysed by dihydropyrimidine dehydrogenase (NAD+) subunit PreT: O0S08_37985; dihydropyrimidine dehydrogenase (NAD+) subunit PreA: preA.
(5) (R)-5,6-Dihydrothymine => (R)-3-Ureidoisobutyrate. (R)-5,6-Dihydrothymine + H2O <=> (R)-3-Ureidoisobutyrate (R03055, EC 3.5.2.2). Catalysed by dihydropyrimidinase: hydA.
(6) (R)-3-Ureidoisobutyrate => (R)-3-Amino-2-methylpropanoate. (R)-3-Ureidoisobutyrate + H2O <=> (R)-3-Amino-2-methylpropanoate + CO2 + Ammonia (R04666, EC 3.5.1.6). Catalysed by beta-ureidopropionase: O0S08_37865.

## Reaction sequence 2 (genes listed for only part of it)
(1) L-Valine <=> 3-Methyl-2-oxobutanoic acid. L-Valine + 2-Oxoglutarate <=> 3-Methyl-2-oxobutanoic acid + L-Glutamate (R01214, EC 2.6.1.42). Catalysed by branched-chain amino acid aminotransferase: O0S08_13905, O0S08_25595, O0S08_31740.
(2) 3-Methyl-2-oxobutanoic acid => 2-Dehydropantoate. 5,10-Methylenetetrahydrofolate + 3-Methyl-2-oxobutanoic acid + H2O <=> Tetrahydrofolate + 2-Dehydropantoate (R01226, EC 2.1.2.11). Catalysed by 3-methyl-2-oxobutanoate hydroxymethyltransferase: panB (O0S08_11565), panB (O0S08_38635).
(3) 2-Dehydropantoate <=> (R)-Pantoate. Reaction R02472. No gene is listed for this step.
(4) New starting compound: L-Aspartate => beta-Alanine. Reaction R00489. No gene is listed for this step.
(5) (R)-Pantoate + beta-Alanine => Pantothenate. ATP + (R)-Pantoate + beta-Alanine <=> AMP + Diphosphate + Pantothenate (R02473, EC 6.3.2.1). Catalysed by pantoate--beta-alanine ligase: panC (O0S08_38630).

## Further reactions
D-4'-Phosphopantothenate => (R)-4'-Phosphopantothenoyl-L-cysteine. CTP + D-4'-Phosphopantothenate + L-Cysteine <=> CMP + Diphosphate + (R)-4'-Phosphopantothenoyl-L-cysteine (R04231, EC 6.3.2.5). Catalysed by phosphopantothenoylcysteine decarboxylase / phosphopantothenate---cysteine ligase: coaBC (O0S08_16220).
(R)-4'-Phosphopantothenoyl-L-cysteine => Pantetheine 4'-phosphate. (R)-4'-Phosphopantothenoyl-L-cysteine <=> Pantetheine 4'-phosphate + CO2 (R03269, EC 4.1.1.36). Catalysed by phosphopantothenoylcysteine decarboxylase / phosphopantothenate---cysteine ligase: coaBC.
Pantetheine 4'-phosphate <=> Dephospho-CoA. ATP + Pantetheine 4'-phosphate <=> Diphosphate + Dephospho-CoA (R03035, EC 2.7.7.3). Catalysed by pantetheine-phosphate adenylyltransferase: coaD (O0S08_03160).
Pantothenate => D-4'-Phosphopantothenate. ATP + Pantothenate <=> ADP + D-4'-Phosphopantothenate (R03018, EC 2.7.1.33). Catalysed by type I pantothenate kinase: coaA (O0S08_10310); type III pantothenate kinase: O0S08_39985.
Pantetheine 4'-phosphate <=> Dephospho-CoA. Dephospho-CoA + H2O <=> Pantetheine 4'-phosphate + AMP (R03036, EC 3.6.1.9). Catalysed by nucleoside triphosphate diphosphatase: mazG (O0S08_21735).
Pyruvate => (S)-2-Acetolactate. (S)-2-Acetolactate + CO2 <=> 2 Pyruvate (R00226, EC 2.2.1.6). Catalysed by acetolactate synthase I/II/III large subunit: O0S08_34140.
Pantetheine => Pantetheine 4'-phosphate. ATP + Pantetheine <=> ADP + Pantetheine 4'-phosphate (R02971, EC 2.7.1.33). Catalysed by type I pantothenate kinase: coaA; type III pantothenate kinase: O0S08_39985.
N-((R)-Pantothenoyl)-L-cysteine => (R)-4'-Phosphopantothenoyl-L-cysteine. ATP + N-((R)-Pantothenoyl)-L-cysteine <=> ADP + (R)-4'-Phosphopantothenoyl-L-cysteine (R04391, EC 2.7.1.33). Catalysed by type I pantothenate kinase: coaA; type III pantothenate kinase: O0S08_39985.

This pathway is Pantothenate and CoA biosynthesis - Nannocystis punicea.
KEGG pathway nann00770
Class: Metabolism > Metabolism of cofactors and vitamins

## Modules complete in this genome
Pyrimidine degradation, uracil => beta-alanine, thymine => 3-aminoisobutanoate (M00046)
